Pathway: beta-Alanine metabolism - Microbacterium betulae
KEGG pathway mbet00410
Organism: Microbacterium betulae (Prokaryotes > Bacteria > Actinomycetota > Microbacterium)
The steps and any description are KEGG's general ones. This genome's genes are matched to them by orthology.
Class: Metabolism > Metabolism of other amino acids

Reactions
- Propanoyl-CoA <=> Propenoyl-CoA. Propanoyl-CoA + Oxygen <=> Propenoyl-CoA + Hydrogen peroxide (R12356, EC 1.3.3.6). Catalysed by acyl-CoA oxidase: N8K70_14935.
- 3-Oxopropanoate => Acetyl-CoA. 3-Oxopropanoate + CoA + NAD+ <=> Acetyl-CoA + CO2 + NADH + H+ (R00705, EC 1.2.1.18, 1.2.1.27). Catalysed by malonate-semialdehyde dehydrogenase (acetylating) / methylmalonate-semialdehyde dehydrogenase: N8K70_14200.
- 3-Oxopropanoate => Acetyl-CoA. 3-Oxopropanoate + CoA + NADP+ <=> Acetyl-CoA + CO2 + NADPH + H+ (R00706, EC 1.2.1.18). Catalysed by malonate-semialdehyde dehydrogenase (acetylating) / methylmalonate-semialdehyde dehydrogenase: N8K70_14200.
- beta-Alanine <=> 3-Oxopropanoate. beta-Alanine + 2-Oxoglutarate <=> 3-Oxopropanoate + L-Glutamate (R00908, EC 2.6.1.19, 2.6.1.55). Catalysed by 4-aminobutyrate aminotransferase / (S)-3-amino-2-methylpropionate transaminase / 5-aminovalerate transaminase: gabT (N8K70_03070); taurine---2-oxoglutarate transaminase: N8K70_01940.
- 5,6-Dihydrouracil <=> 3-Ureidopropionate. 5,6-Dihydrouracil + H2O <=> 3-Ureidopropionate (R02269, EC 3.5.2.2). Catalysed by dihydropyrimidinase: hydA (N8K70_00890), hydA (N8K70_01910).
- 3-Ureidopropionate <=> beta-Alanine. 3-Ureidopropionate + H2O <=> beta-Alanine + CO2 + Ammonia (R00905, EC 3.5.1.6). Catalysed by beta-ureidopropionase: N8K70_01905; beta-ureidopropionase / N-carbamoyl-L-amino-acid hydrolase: N8K70_16130.
- 3-Aminopropanal => beta-Alanine. 3-Aminopropanal + NAD+ + H2O <=> beta-Alanine + NADH + H+ (R00904, EC 1.2.1.3). Catalysed by aldehyde dehydrogenase (NAD+): N8K70_15945, N8K70_16540, N8K70_16620.
- 4-Aminobutyraldehyde => 4-Aminobutanoate. 4-Aminobutyraldehyde + NAD+ + H2O <=> 4-Aminobutanoate + NADH + H+ (R02549, EC 1.2.1.3). Catalysed by aldehyde dehydrogenase (NAD+): N8K70_15945, N8K70_16540, N8K70_16620.
